enterobacterial common antigen biosynthesis in Lelliottia amnigena
Subsystem of Lelliottia_amnigena_S10_bc10_testmultiplegenomes (TheMEMOLab/SalmonMicrobialGenomeAtlas_SMGA), a genome-scale metabolic model of Lelliottia amnigena. It holds 4 reactions and 5 genes.
The model file names no subsystems; reactions are grouped by the subsystem or pathway that their identifiers have in BiGG, VMH, KEGG or MetaCyc, so a group may be only a fragment of its pathway.

1. dTDP 4 amino 4 6 dideoxy D galactose 2 oxoglutarate aminotransferase (R_rxn03066), EC 2.6.1.-, 2.6.1.33, 2.6.1.59
   2-Oxoglutarate + DTDP-4-amino-4,6-dideoxy-D-galactose ⇌ L-Glutamate + DTDP-4-dehydro-6-deoxy-D-glucose  (cytosol)
   Genes: Lelliottia_amnigena_S10_bc10__testmultiplegenomes.RAST.CDS.2635

2. UDP N acetyl D glucosamine undecaprenyl phosphate N acetyl D glucosamine phosphotransferase (R_rxn08040), EC 2.7.8.33
   UDP-N-acetyl-D-glucosamine + Undecaprenyl phosphate ⇌ UMP + Undecaprenyl diphospho N-acetyl-glucosamine  (cytosol)
   Genes: Lelliottia_amnigena_S10_bc10__testmultiplegenomes.RAST.CDS.2644 or Lelliottia_amnigena_S10_bc10__testmultiplegenomes.RAST.CDS.2645

3. TDPFUCACTRANS RXNc (R_rxn11409), EC 2.3.1.-, 2.3.1.210
   Acetyl-CoA + DTDP-4-amino-4,6-dideoxy-D-galactose → H+ + Coenzyme A + DTDP-4-acetamido-4,6-dideoxy-D-galactose  (cytosol)
   Genes: Lelliottia_amnigena_S10_bc10__testmultiplegenomes.RAST.CDS.2636

4. FUC4NACTRANS RXNc (R_rxn08023), EC 2.4.1.-, 2.4.1.325
   Undecaprenyl-diphospho-N-acetylglucosamine-N-acetylmannosaminuronate + DTDP-4-acetamido-4,6-dideoxy-D-galactose ⇌ DTDP + Undecaprenyl-diphospho N-acetylglucosamine-N-acetylmannosaminuronate-N-acetamido-4,6-dideoxy-D-galactose  (cytosol)
   Genes: Lelliottia_amnigena_S10_bc10__testmultiplegenomes.RAST.CDS.2633